One subsystem of EMBL GEMs Chryseobacterium zeae DSM 27623, a genome-scale metabolic model of Chryseobacterium zeae DSM 27623: 6 reactions and 4 genes.
The model file names no subsystems; reactions are grouped by the subsystem or pathway that their identifiers have in BiGG, VMH, KEGG or MetaCyc, so a group may be only a fragment of its pathway.

1. 4 Hydroxyphenylpyruvateoxygen oxidoreductase, EC 1.13.11.27
   3-(4-Hydroxyphenyl)pyruvate + O2 -> CO2 + Homogentisate  (cytosol)
   Genes: WP_074236815.1

2. Homogentisateoxygen 1 2 oxidoreductase  decyclizing, EC 1.13.11.5
   O2 + Homogentisate -> H+ + 4 Maleylacetoacetate  (cytosol)
   Genes: WP_074237039.1

3. Maleylacetoacetate isomerase, EC 5.2.1.2
   4 Maleylacetoacetate -> 4 Fumarylacetoacetate  (cytosol)

4. Fumarylacetoacetase, EC 3.7.1.2
   H2O + 4 Fumarylacetoacetate -> Acetoacetate + Fumarate + H+  (cytosol)
   Genes: WP_074236814.1

5. 2-hydroxyhepta-2,4-diene-1,7-dioate isomerase
   2-Hydroxyhepta-2-4-dienedioate <-> 2-Oxohept-3-ene-1,7-dioate  (cytosol)
   Genes: WP_074236646.1

6. 2-oxo-hept-3-ene-1,7-dioate hydratase, EC 4.2.1.-
   H2O + 2-Oxohept-3-ene-1,7-dioate -> 2,4-Dihydroxyhept-2-enedioate  (cytosol)

Genes: WP_074236815.1, WP_074236814.1, WP_074237039.1, WP_074236646.1

Subsystem: Tyrosine metabolism